A KEGG organism pathway
Organism: Pseudochrobactrum algeriensis (Prokaryotes > Bacteria > Alphaproteobacteria > Pseudochrobactrum)
The steps and any description are KEGG's general ones. This genome's genes are matched to them by orthology.
Only part of this genome's gene assignments is listed here.

## Genes
  KHQ08_09285: amino acid ABC transporter substrate-binding protein [K02424]
  KHQ08_14940: peptidoglycan -binding protein [K02557]
  rpoD (KHQ08_12065): RNA polymerase primary sigma factor [K03086]
  rpoN (KHQ08_05885): RNA polymerase sigma-54 factor [K03092]

The pathway described above: Flagellar assembly - Pseudochrobactrum algeriensis
KEGG pathway pscq02040
Class: Cellular Processes > Cell motility
